# Photosynthesis > photophosphorylation > cytochrome b6/f complex > assembly > CCB cytochrome b6 maturation system (system IV)

Organism: Populus trichocarpa
Source: MapMan bin assignment (PLAZA 5.0)

Photosynthesis > photophosphorylation > cytochrome b6/f complex > assembly > CCB cytochrome b6 maturation system (system IV) > assembly factor (CCB1) (1):
LOC7480407

Photosynthesis > photophosphorylation > cytochrome b6/f complex > assembly > CCB cytochrome b6 maturation system (system IV) > assembly factor (CCB2) (1):
LOC7454479

Photosynthesis > photophosphorylation > cytochrome b6/f complex > assembly > CCB cytochrome b6 maturation system (system IV) > assembly factor (CCB3) (2):
- LOC7464785 (protein COFACTOR ASSEMBLY OF COMPLEX C SUBUNIT B CCB3, chloroplastic)
- LOC7468750 (protein COFACTOR ASSEMBLY OF COMPLEX C SUBUNIT B CCB3, chloroplastic)

Photosynthesis > photophosphorylation > cytochrome b6/f complex > assembly > CCB cytochrome b6 maturation system (system IV) > assembly factor (CCB4) (1):
LOC7469068

Identifier: 1.1.2.9.1
Parent bin: Photosynthesis > photophosphorylation > cytochrome b6/f complex > assembly
Child terms with annotated genes: Photosynthesis > photophosphorylation > cytochrome b6/f complex > assembly > CCB cytochrome b6 maturation system (system IV) > assembly factor (CCB1) (1); Photosynthesis > photophosphorylation > cytochrome b6/f complex > assembly > CCB cytochrome b6 maturation system (system IV) > assembly factor (CCB2) (1); Photosynthesis > photophosphorylation > cytochrome b6/f complex > assembly > CCB cytochrome b6 maturation system (system IV) > assembly factor (CCB3) (2); Photosynthesis > photophosphorylation > cytochrome b6/f complex > assembly > CCB cytochrome b6 maturation system (system IV) > assembly factor (CCB4) (1)
